Glyoxylate and dicarboxylate metabolism - Marivirga salinarum
KEGG pathway msaa00630
Organism: Marivirga salinarum (Prokaryotes > Bacteria > Bacteroidota > Marivirga)
Genes are placed on KEGG's reference pathway by orthology. The organism may not use every step.
Only part of this genome's gene assignments is listed here.
Class: Metabolism > Carbohydrate metabolism

## Glyoxylate cycle (module M00012, complete in this genome)
(1) Acetyl-CoA + Oxaloacetate <=> Citrate. Reaction R00351.
(2) Citrate <=> cis-Aconitate. Citrate <=> cis-Aconitate + H2O (R01325, EC 4.2.1.3). Catalysed by aconitate hydratase A / 2-methylisocitrate dehydratase: acnA (QYS49_38400).
(3) cis-Aconitate <=> Isocitrate. Isocitrate <=> cis-Aconitate + H2O (R01900, EC 4.2.1.3). Catalysed by aconitate hydratase A / 2-methylisocitrate dehydratase: acnA.
(4) Isocitrate => Glyoxylate. Isocitrate <=> Succinate + Glyoxylate (R00479, EC 4.1.3.1). Catalysed by isocitrate/methylisocitrate lyase: aceA (QYS49_16905).
(5) Acetyl-CoA + Glyoxylate <=> (S)-Malate. (S)-Malate + CoA <=> Acetyl-CoA + H2O + Glyoxylate (R00472, EC 2.3.3.9). Catalysed by malate synthase: aceB (QYS49_16910).
(6) (S)-Malate <=> Oxaloacetate. (S)-Malate + NAD+ <=> Oxaloacetate + NADH + H+ (R00342, EC 1.1.1.37). Catalysed by malate dehydrogenase: mdh (QYS49_16050).

## Further reactions
- (2S)-Ethylmalonyl-CoA <=> (2R)-Ethylmalonyl-CoA (R09979, EC 5.1.99.1). Catalysed by methylmalonyl-CoA/ethylmalonyl-CoA epimerase: mce (QYS49_30730).
- Propanoyl-CoA => (S)-Methylmalonyl-CoA. ATP + Propanoyl-CoA + HCO3- <=> ADP + Orthophosphate + (S)-Methylmalonyl-CoA (R01859, EC 6.4.1.3). Catalysed by propionyl-CoA carboxylase beta subunit: QYS49_11790.
- (S)-Methylmalonyl-CoA => (R)-Methylmalonyl-CoA. (R)-Methylmalonyl-CoA <=> (S)-Methylmalonyl-CoA (R02765, EC 5.1.99.1). Catalysed by methylmalonyl-CoA/ethylmalonyl-CoA epimerase: mce.
- Glycine => L-Serine. 5,10-Methylenetetrahydrofolate + Glycine + H2O <=> Tetrahydrofolate + L-Serine (R00945, EC 2.1.2.1). Catalysed by glycine hydroxymethyltransferase: glyA (QYS49_11475).
- Glycine => Ammonia. Glycine + Tetrahydrofolate + NAD+ <=> 5,10-Methylenetetrahydrofolate + Ammonia + CO2 + NADH + H+ (R01221, EC 1.4.1.27). Catalysed by glycine cleavage system P protein (glycine dehydrogenase): gcvP (QYS49_08175); glycine cleavage system T protein (aminomethyltransferase): gcvT (QYS49_10755); glycine cleavage system H protein: gcvH (QYS49_28580).
- Acetate => Acetyl-CoA. ATP + Acetate + CoA <=> AMP + Diphosphate + Acetyl-CoA (R00235, EC 6.2.1.1). Catalysed by acetyl-CoA synthetase: acs (QYS49_08675).

## Modules complete in this genome
- Glyoxylate cycle (M00012)
